Organism: Zoysia pacifica
Source: PlantRegMap
Method: promoter motif matches that lie in conserved elements or pass the FunTFBS conservation filter

Targets with a functional binding site (FunTFBS) (123):
Zpz_sc00003.1.g00600.1.am.mk, Zpz_sc00003.1.g02140.1.am.mk, Zpz_sc00004.1.g01380.1.sm.mk, Zpz_sc00016.1.g00090.1.sm.mkhc, Zpz_sc00027.1.g00300.1.am.mkhc, Zpz_sc00036.1.g01120.1.sm.mkhc, Zpz_sc00046.1.g00180.1.am.mk, Zpz_sc00048.1.g00170.1.sm.mk, Zpz_sc00055.1.g00030.1.es.mkhc, Zpz_sc00067.1.g00390.1.sm.mk, Zpz_sc00088.1.g00730.1.am.mk, Zpz_sc00097.1.g00780.1.sm.mkhc, Zpz_sc00097.1.g00830.1.sm.mk, Zpz_sc00103.1.g00040.1.am.mkhc, Zpz_sc00103.1.g00050.1.sm.mkhc, Zpz_sc00104.1.g00030.1.sm.mkhc, Zpz_sc00110.1.g00180.1.sm.mk, Zpz_sc00110.1.g00190.1.am.mk, Zpz_sc00115.1.g00250.1.sm.mkhc, Zpz_sc00122.1.g00060.1.am.mk, Zpz_sc00124.1.g00600.1.sm.mk, Zpz_sc00155.1.g00260.1.sm.mkhc, Zpz_sc00206.1.g00090.1.sm.mk, Zpz_sc00235.1.g00150.1.am.mkhc, Zpz_sc00260.1.g00040.1.sm.mk,
Zpz_sc00309.1.g00140.1.sm.mkhc, Zpz_sc00322.1.g00130.1.am.mk, Zpz_sc00338.1.g00390.1.sm.mk, Zpz_sc00346.1.g00010.1.sm.mk, Zpz_sc00358.1.g00240.1.am.mk, Zpz_sc00363.1.g00380.1.sm.mkhc, Zpz_sc00419.1.g00050.1.sm.mkhc, Zpz_sc00434.1.g00030.1.sm.mkhc, Zpz_sc00435.1.g00400.1.sm.mkhc, Zpz_sc00464.1.g00150.1.am.mk, Zpz_sc00464.1.g00160.1.am.mkhc, Zpz_sc00541.1.g00060.1.sm.mk, Zpz_sc00559.1.g00270.1.am.mk, Zpz_sc00559.1.g00280.1.am.mk, Zpz_sc00565.1.g00390.1.sm.mkhc, Zpz_sc00592.1.g00040.1.am.mk, Zpz_sc00592.1.g00050.1.sm.mkhc, Zpz_sc00607.1.g00140.1.sm.mkhc, Zpz_sc00670.1.g00050.1.sm.mkhc, Zpz_sc00714.1.g00240.1.am.mk, Zpz_sc00745.1.g00060.1.sm.mkhc, Zpz_sc00783.1.g00080.1.am.mkhc, Zpz_sc00807.1.g00150.1.sm.mkhc, Zpz_sc00885.1.g00070.1.sm.mk, Zpz_sc00889.1.g00290.1.sm.mkhc,
Zpz_sc00892.1.g00090.1.sm.mkhc, Zpz_sc00928.1.g00240.1.am.mk, Zpz_sc01003.1.g00110.1.sm.mkhc, Zpz_sc01081.1.g00230.1.sm.mkhc, Zpz_sc01108.1.g00130.1.sm.mkhc, Zpz_sc01119.1.g00080.1.am.mk, Zpz_sc01221.1.g00090.1.sm.mkhc, Zpz_sc01228.1.g00110.1.sm.mkhc, Zpz_sc01253.1.g00220.1.sm.mk, Zpz_sc01264.1.g00040.1.sm.mkhc, Zpz_sc01292.1.g00170.1.sm.mk, Zpz_sc01292.1.g00180.1.sm.mkhc, Zpz_sc01305.1.g00080.1.am.mkhc, Zpz_sc01309.1.g00080.1.sm.mkhc, Zpz_sc01352.1.g00090.1.sm.mk, Zpz_sc01354.1.g00070.1.am.mk, Zpz_sc01369.1.g00170.1.sm.mkhc, Zpz_sc01410.1.g00080.1.am.mk, Zpz_sc01412.1.g00060.1.sm.mkhc, Zpz_sc01416.1.g00070.1.sm.mkhc, Zpz_sc01440.1.g00090.1.am.mk, Zpz_sc01456.1.g00050.1.sm.mk, Zpz_sc01463.1.g00050.1.sm.mkhc, Zpz_sc01463.1.g00060.1.sm.mk, Zpz_sc01532.1.g00050.1.sm.mkhc,
Zpz_sc01556.1.g00060.1.sm.mkhc, Zpz_sc01579.1.g00080.1.sm.mkhc, Zpz_sc01579.1.g00160.1.sm.mkhc, Zpz_sc01579.1.g00170.1.sm.mk, Zpz_sc01609.1.g00160.1.es.mkhc, Zpz_sc01634.1.g00040.1.sm.mkhc, Zpz_sc01720.1.g00140.1.sm.mkhc, Zpz_sc01775.1.g00050.1.am.mk, Zpz_sc01814.1.g00040.1.am.mk, Zpz_sc01827.1.g00090.1.sm.mkhc, Zpz_sc01935.1.g00110.1.sm.mk, Zpz_sc01971.1.g00070.1.am.mk, Zpz_sc01990.1.g00050.1.sm.mkhc, Zpz_sc02055.1.g00010.1.am.mk, Zpz_sc02060.1.g00060.1.sm.mkhc, Zpz_sc02183.1.g00010.1.sm.mkhc, Zpz_sc02218.1.g00100.1.sm.mkhc, Zpz_sc02353.1.g00020.1.am.mk, Zpz_sc02410.1.g00150.1.sm.mkhc, Zpz_sc02430.1.g00080.1.am.mk, Zpz_sc02442.1.g00110.1.sm.mkhc, Zpz_sc02458.1.g00040.1.sm.mkhc, Zpz_sc02498.1.g00020.1.am.mk, Zpz_sc02576.1.g00030.1.sm.mk, Zpz_sc02694.1.g00020.1.sm.mkhc,
Zpz_sc02980.1.g00050.1.sm.mkhc, Zpz_sc03041.1.g00020.1.sm.mkhc, Zpz_sc03046.1.g00020.1.am.mk, Zpz_sc03046.1.g00030.1.sm.mkhc, Zpz_sc03202.1.g00080.1.sm.mk, Zpz_sc03206.1.g00010.1.am.mkhc, Zpz_sc03221.1.g00010.1.sm.mk, Zpz_sc03221.1.g00020.1.sm.mkhc, Zpz_sc03315.1.g00010.1.sm.mk, Zpz_sc03491.1.g00050.1.am.mkhc, Zpz_sc03491.1.g00070.1.sm.mkhc, Zpz_sc03561.1.g00110.1.am.mk, Zpz_sc03823.1.g00060.1.sm.mk, Zpz_sc03865.1.g00060.1.am.mk, Zpz_sc03865.1.g00080.1.sm.mkhc, Zpz_sc03892.1.g00020.1.sm.mkhc, Zpz_sc03907.1.g00020.1.am.mk, Zpz_sc03929.1.g00040.1.am.mkhc, Zpz_sc03977.1.g00020.1.sm.mkhc, Zpz_sc04376.1.g00010.1.sm.mkhc, Zpz_sc04671.1.g00040.1.sm.mkhc, Zpz_sc04772.1.g00020.1.am.mkhc, Zpz_sc05128.1.g00020.1.sm.mkhc

Targets with a motif in a conserved element (266):
Zpz_sc02156.1.g00020.1.am.mkhc, Zpz_sc00488.1.g00070.1.sm.mkhc, Zpz_sc01101.1.g00120.1.am.mk, Zpz_sc00357.1.g00210.1.am.mk, Zpz_sc00148.1.g00510.1.sm.mkhc, Zpz_sc02413.1.g00060.1.sm.mkhc, Zpz_sc01188.1.g00060.1.sm.mk, Zpz_sc02717.1.g00010.1.am.mk, Zpz_sc00145.1.g00120.1.am.mk, Zpz_sc02694.1.g00080.1.sm.mk, Zpz_sc02339.1.g00050.1.sm.mk, Zpz_sc02159.1.g00020.1.sm.mk, Zpz_sc00080.1.g00380.1.sm.mkhc, Zpz_sc04082.1.g00020.1.sm.mk, Zpz_sc00229.1.g00140.1.am.mk, Zpz_sc02247.1.g00050.1.sm.mk, Zpz_sc01095.1.g00060.1.sm.mkhc, Zpz_sc01694.1.g00060.1.sm.mkhc, Zpz_sc00024.1.g00070.1.am.mk, Zpz_sc03575.1.g00010.1.am.mk, Zpz_sc01128.1.g00020.1.sm.mk, Zpz_sc00007.1.g01130.1.am.mkhc, Zpz_sc01109.1.g00080.1.sm.mkhc, Zpz_sc00227.1.g00240.1.sm.mkhc, Zpz_sc02127.1.g00070.1.sm.mkhc,
Zpz_sc01159.1.g00170.1.sm.mkhc, Zpz_sc01056.1.g00210.1.am.mk, Zpz_sc01828.1.g00060.1.sm.mkhc, Zpz_sc05031.1.g00030.1.sm.mkhc, Zpz_sc00050.1.g00390.1.am.mk, Zpz_sc02195.1.g00020.1.am.mk, Zpz_sc00210.1.g00430.1.am.mk, Zpz_sc00086.1.g00080.1.sm.mk, Zpz_sc03282.1.g00070.1.sm.mkhc, Zpz_sc00157.1.g00400.1.sm.mkhc, Zpz_sc00190.1.g00130.1.sm.mkhc, Zpz_sc03642.1.g00030.1.am.mk, Zpz_sc00651.1.g00160.1.am.mk, Zpz_sc01862.1.g00070.1.sm.mkhc, Zpz_sc02114.1.g00010.1.es.mkhc, Zpz_sc00719.1.g00190.1.sm.mk, Zpz_sc00515.1.g00120.1.sm.mkhc, Zpz_sc00224.1.g00170.1.am.mk, Zpz_sc04158.1.g00030.1.am.mk, Zpz_sc00684.1.g00040.1.am.mkhc, Zpz_sc00294.1.g00350.1.am.mk, Zpz_sc00946.1.g00190.1.sm.mkhc, Zpz_sc00515.1.g00030.1.am.mk, Zpz_sc01548.1.g00140.1.am.mk, Zpz_sc00459.1.g00100.1.sm.mkhc,
Zpz_sc00163.1.g00140.1.am.mkhc, Zpz_sc00989.1.g00130.1.am.mkhc, Zpz_sc01605.1.g00030.1.sm.mk, Zpz_sc03935.1.g00030.1.sm.mk, Zpz_sc00007.1.g01450.1.sm.mkhc, Zpz_sc00113.1.g00130.1.sm.mkhc, Zpz_sc02786.1.g00050.1.am.mk, Zpz_sc04438.1.g00010.1.sm.mk, Zpz_sc00249.1.g00020.1.sm.mkhc, Zpz_sc01548.1.g00150.1.am.mk, Zpz_sc00741.1.g00030.1.sm.mkhc, Zpz_sc04464.1.g00040.1.sm.mkhc, Zpz_sc01988.1.g00110.1.am.mk, Zpz_sc00286.1.g00180.1.sm.mkhc, Zpz_sc00506.1.g00160.1.sm.mkhc, Zpz_sc00024.1.g00190.1.sm.mkhc, Zpz_sc00445.1.g00260.1.am.mkhc, Zpz_sc00079.1.g00400.1.am.mk, Zpz_sc01637.1.g00110.1.sm.mkhc, Zpz_sc00097.1.g00450.1.sm.mkhc, Zpz_sc00253.1.g00500.1.am.mk, Zpz_sc00050.1.g00180.1.am.mkhc, Zpz_sc00771.1.g00150.1.sm.mk, Zpz_sc01773.1.g00140.1.am.mkhc, Zpz_sc00347.1.g00140.1.am.mkhc,
Zpz_sc00695.1.g00100.1.sm.mkhc, Zpz_sc00684.1.g00030.1.am.mk, Zpz_sc01084.1.g00070.1.am.mk, Zpz_sc02452.1.g00060.1.am.mk, Zpz_sc00897.1.g00110.1.sm.mkhc, Zpz_sc01560.1.g00140.1.am.mk, Zpz_sc00047.1.g00250.1.sm.mk, Zpz_sc00374.1.g00270.1.sm.mkhc, Zpz_sc03479.1.g00010.1.am.mk, Zpz_sc00700.1.g00260.1.sm.mk, Zpz_sc00670.1.g00010.1.sm.mkhc, Zpz_sc05263.1.g00030.1.am.mkhc, Zpz_sc00103.1.g00690.1.am.mk, Zpz_sc01914.1.g00130.1.sm.mkhc, Zpz_sc03021.1.g00050.1.sm.mk, Zpz_sc00128.1.g00120.1.am.mk, Zpz_sc02362.1.g00050.1.sm.mkhc, Zpz_sc00187.1.g00420.1.am.mk, Zpz_sc03935.1.g00020.1.sm.mk, Zpz_sc04071.1.g00030.1.sm.mkhc, Zpz_sc01743.1.g00060.1.am.mkhc, Zpz_sc01115.1.g00290.1.sm.mkhc, Zpz_sc02886.1.g00100.1.sm.mkhc, Zpz_sc00771.1.g00160.1.sm.mk, Zpz_sc00104.1.g00450.1.sm.mk,
Zpz_sc02648.1.g00030.1.am.mkhc, Zpz_sc04994.1.g00030.1.sm.mkhc, Zpz_sc00851.1.g00100.1.am.mk, Zpz_sc00452.1.g00040.1.am.mk, Zpz_sc00234.1.g00200.1.sm.mkhc, Zpz_sc00197.1.g00340.1.es.mkhc, Zpz_sc00897.1.g00270.1.sm.mk, Zpz_sc03269.1.g00010.1.am.mk, Zpz_sc00845.1.g00190.1.sm.mkhc, Zpz_sc00086.1.g00360.1.am.mkhc, Zpz_sc00990.1.g00100.1.sm.mkhc, Zpz_sc00643.1.g00150.1.sm.mk, Zpz_sc01437.1.g00090.1.sm.mk, Zpz_sc03881.1.g00030.1.am.mk, Zpz_sc00569.1.g00400.1.am.mkhc, Zpz_sc01146.1.g00130.1.sm.mkhc, Zpz_sc00079.1.g00580.1.am.mk, Zpz_sc00569.1.g00220.1.am.mkhc, Zpz_sc02366.1.g00050.1.sm.mk, Zpz_sc00443.1.g00120.1.sm.mk, Zpz_sc01945.1.g00030.1.sm.mk, Zpz_sc00405.1.g00130.1.am.mkhc, Zpz_sc00237.1.g00620.1.am.mk, Zpz_sc00036.1.g00830.1.sm.mkhc, Zpz_sc01446.1.g00110.1.sm.mk,
Zpz_sc01861.1.g00130.1.am.mk, Zpz_sc00952.1.g00030.1.sm.mkhc, Zpz_sc00733.1.g00170.1.sm.mkhc, Zpz_sc04009.1.g00030.1.am.mkhc, Zpz_sc03789.1.g00020.1.sm.mk, Zpz_sc00304.1.g00290.1.am.mk, Zpz_sc01655.1.g00110.1.sm.mk, Zpz_sc02421.1.g00140.1.sm.mkhc, Zpz_sc02331.1.g00010.1.am.mk, Zpz_sc01779.1.g00020.1.sm.mkhc, Zpz_sc00543.1.g00050.1.sm.mkhc, Zpz_sc00774.1.g00120.1.am.mk, Zpz_sc00210.1.g00410.1.am.mk, Zpz_sc01269.1.g00160.1.sm.mkhc, Zpz_sc04540.1.g00010.1.am.mkhc, Zpz_sc04043.1.g00050.1.am.mkhc, Zpz_sc00842.1.g00010.1.am.mkhc, Zpz_sc04043.1.g00060.1.am.mk, Zpz_sc00115.1.g00030.1.sm.mkhc, Zpz_sc00253.1.g00490.1.sm.mkhc, Zpz_sc03497.1.g00020.1.am.mk, Zpz_sc00258.1.g00490.1.sm.mk, Zpz_sc00249.1.g00030.1.am.mk, Zpz_sc00079.1.g00160.1.sm.mkhc, Zpz_sc00437.1.g00200.1.sm.mk,
Zpz_sc00660.1.g00290.1.sm.mkhc, Zpz_sc00193.1.g00100.1.sm.mk, Zpz_sc00050.1.g00190.1.am.mk, Zpz_sc02016.1.g00020.1.sm.mkhc, Zpz_sc01467.1.g00070.1.am.mk, Zpz_sc01702.1.g00120.1.sm.mkhc, Zpz_sc04918.1.g00020.1.am.mkhc, Zpz_sc00227.1.g00230.1.am.mkhc, Zpz_sc00127.1.g00290.1.sm.mkhc, Zpz_sc02694.1.g00070.1.am.mk, Zpz_sc01619.1.g00060.1.sm.mk, Zpz_sc00435.1.g00310.1.am.mkhc, Zpz_sc03580.1.g00080.1.sm.mkhc, Zpz_sc03699.1.g00020.1.sm.mkhc, Zpz_sc00294.1.g00180.1.sm.mkhc, Zpz_sc02098.1.g00020.1.sm.mkhc, Zpz_sc00237.1.g00540.1.am.mk, Zpz_sc04878.1.g00020.1.am.mkhc, Zpz_sc00032.1.g00320.1.es.mkhc, Zpz_sc00435.1.g00170.1.am.mk, Zpz_sc01879.1.g00010.1.am.mk, Zpz_sc02206.1.g00040.1.sm.mk, Zpz_sc04878.1.g00010.1.am.mk, Zpz_sc00187.1.g00510.1.am.mk, Zpz_sc01984.1.g00040.1.am.mk,
Zpz_sc00121.1.g00500.1.sm.mkhc, Zpz_sc01682.1.g00160.1.sm.mkhc, Zpz_sc01128.1.g00010.1.sm.mk, Zpz_sc01900.1.g00190.1.sm.mkhc, Zpz_sc00812.1.g00070.1.sm.mk, Zpz_sc00156.1.g00010.1.sm.mk, Zpz_sc00051.1.g00090.1.sm.mk, Zpz_sc01380.1.g00010.1.sm.mkhc, Zpz_sc01955.1.g00050.1.sm.mk, Zpz_sc00924.1.g00090.1.sm.mkhc, Zpz_sc00291.1.g00170.1.sm.mkhc, Zpz_sc01568.1.g00140.1.sm.mkhc, Zpz_sc01182.1.g00170.1.am.mk, Zpz_sc00952.1.g00020.1.sm.mkhc, Zpz_sc01238.1.g00060.1.sm.mkhc, Zpz_sc01453.1.g00080.1.am.mk, Zpz_sc03501.1.g00050.1.sm.mk, Zpz_sc00690.1.g00120.1.sm.mkhc, Zpz_sc00121.1.g00210.1.sm.mk, Zpz_sc01677.1.g00110.1.sm.mkhc, Zpz_sc00013.1.g01420.1.sm.mk, Zpz_sc01861.1.g00160.1.am.mk, Zpz_sc00389.1.g00120.1.am.mkhc, Zpz_sc02851.1.g00090.1.sm.mk, Zpz_sc02228.1.g00030.1.sm.mkhc,
Zpz_sc01081.1.g00160.1.am.mkhc, Zpz_sc00908.1.g00190.1.sm.mkhc, Zpz_sc02426.1.g00020.1.am.mk, Zpz_sc01273.1.g00030.1.sm.mkhc, Zpz_sc00897.1.g00100.1.sm.mk, Zpz_sc00033.1.g00930.1.sm.mkhc, Zpz_sc00221.1.g00210.1.sm.mk, Zpz_sc03125.1.g00040.1.sm.mkhc, Zpz_sc00027.1.g01060.1.sm.mkhc, Zpz_sc00752.1.g00060.1.sm.mkhc, Zpz_sc00449.1.g00150.1.am.mk, Zpz_sc01603.1.g00040.1.sm.mkhc, Zpz_sc00850.1.g00020.1.sm.mk, Zpz_sc00793.1.g00160.1.am.mk, Zpz_sc01218.1.g00250.1.es.mkhc, Zpz_sc00149.1.g00480.1.am.mk, Zpz_sc00011.1.g00850.1.sm.mkhc, Zpz_sc00033.1.g00750.1.am.mk, Zpz_sc00002.1.g00870.1.sm.mkhc, Zpz_sc01388.1.g00070.1.am.mk, Zpz_sc01185.1.g00020.1.am.mkhc, Zpz_sc03141.1.g00020.1.es.mkhc, Zpz_sc00164.1.g00330.1.sm.mk, Zpz_sc02912.1.g00040.1.am.mk, Zpz_sc01683.1.g00050.1.sm.mkhc,
Zpz_sc02912.1.g00030.1.sm.mk, Zpz_sc04503.1.g00020.1.es.mkhc, Zpz_sc00013.1.g00570.1.am.mk, Zpz_sc04186.1.g00020.1.am.mk, Zpz_sc00196.1.g00150.1.am.mk, Zpz_sc01605.1.g00020.1.sm.mkhc, Zpz_sc01555.1.g00140.1.sm.mkhc, Zpz_sc04090.1.g00020.1.es.mkhc, Zpz_sc02679.1.g00070.1.sm.mkhc, Zpz_sc00443.1.g00110.1.sm.mk, Zpz_sc03047.1.g00010.1.sm.mk, Zpz_sc03676.1.g00060.1.sm.mk, Zpz_sc00547.1.g00010.1.am.mkhc, Zpz_sc01864.1.g00090.1.am.mkhc, Zpz_sc05026.1.g00050.1.sm.mk, Zpz_sc00718.1.g00060.1.sm.mkhc, Zpz_sc01719.1.g00100.1.sm.mk, Zpz_sc00235.1.g00090.1.am.mk, Zpz_sc00555.1.g00220.1.sm.mkhc, Zpz_sc00002.1.g01620.1.am.mkhc, Zpz_sc00684.1.g00120.1.am.mk, Zpz_sc04327.1.g00010.1.am.mk, Zpz_sc00623.1.g00040.1.am.mk, Zpz_sc01248.1.g00140.1.sm.mk, Zpz_sc02102.1.g00130.1.sm.mk,
Zpz_sc00274.1.g00070.1.sm.mk, Zpz_sc01146.1.g00120.1.am.mkhc, Zpz_sc00284.1.g00330.1.sm.mk, Zpz_sc00940.1.g00150.1.sm.mkhc, Zpz_sc00340.1.g00010.1.sm.mkhc, Zpz_sc00127.1.g00300.1.sm.mk, Zpz_sc00663.1.g00300.1.sm.mk, Zpz_sc00016.1.g00970.1.sm.mk, Zpz_sc01856.1.g00050.1.am.mk, Zpz_sc02717.1.g00020.1.sm.mkhc, Zpz_sc01683.1.g00080.1.sm.mkhc, Zpz_sc00561.1.g00180.1.sm.mkhc, Zpz_sc02195.1.g00010.1.am.mk, Zpz_sc00425.1.g00020.1.am.mk, Zpz_sc00115.1.g00280.1.sm.mk, Zpz_sc02262.1.g00020.1.sm.mkhc

Regulon: Zpz_sc01727.1.g00150.1.am.mk targets
